Gut microbiome atlas model msp_0452: Synthesis and degradation of ketone bodies
Organism: unclassified Clostridiales 5 (metagenomic species pangenome msp_0452)
3 reactions.
The model file names no subsystems; reactions are grouped by the subsystem or pathway that their identifiers have in BiGG, VMH, KEGG or MetaCyc, so a group may be only a fragment of its pathway.

reaction | equation | compartment | EC | gene rule | PMID
rxn00991: (S)-3-Hydroxy-3-methylglutaryl-CoA acetoacetate-lyase | HMG-CoA ⇌ Acetyl-CoA + Acetoacetate | cytosol | 4.1.3.4 | - | -
rxn00290: Succinyl-CoA:3-oxo-acid CoA-transferase | Succinyl-CoA + Acetoacetate ⇌ Succinate + Acetoacetyl-CoA | cytosol | 2.8.3.5 | - | -
rxn00992: (R)-3-Hydroxybutanoate:NAD+ oxidoreductase | NAD + (R)-3-Hydroxybutanoate ⇌ NADH + H+ + Acetoacetate | cytosol | 1.1.1.30 | - | -